Organism: Nocardia alba. Proteins placed by automatic annotation (unreviewed entries).

Sub-pathway: alpha-ribazole from 5,6-dimethylbenzimidazole
Step 1 of 2: nicotinate-nucleotide--dimethylbenzimidazole phosphoribosyltransferase (EC 2.4.2.21). Genes: cobT (DFR71_6090, A0A4R1F9I9)
  5,6-dimethylbenzimidazole + nicotinate beta-D-ribonucleotide = alpha-ribazole 5'-phosphate + nicotinate + H(+) [RHEA:11196]

Pathway: alpha-ribazole biosynthesis (nucleoside biosynthesis) in Nocardia alba.
